A KEGG organism pathway
Organism: Terribacillus saccharophilus (Prokaryotes > Bacteria > Bacilli > Terribacillus)
Projected from a reference pathway through KEGG orthologs, so not all of it need apply to this organism.

Genes
  GZ22_11325: transcription-repair coupling factor [K03723; EC 5.6.2.4]
  GZ22_16525: excinuclease ABC subunit A [K03701]
  GZ22_16520: excinuclease ABC subunit B [K03702]
  GZ22_10590: excinuclease ABC subunit C [K03703]
  GZ22_03105: ATP-dependent DNA helicase PcrA [K03657; EC 5.6.2.4]
  GZ22_14625: helicase [K03657; EC 5.6.2.4]
  GZ22_10765: DNA polymerase I [K02335; EC 2.7.7.7]
  ligA (GZ22_03110): NAD-dependent DNA ligase LigA [K01972; EC 6.5.1.2]

The pathway described above: Nucleotide excision repair - Terribacillus saccharophilus
KEGG pathway tap03420
Class: Genetic Information Processing > Replication and repair
